Glycolysis in Solemya velesiana gill symbiont

Class: Carbohydrate degradation. Proteins placed by automatic annotation (unreviewed entries).

Sub-pathway: D-glyceraldehyde 3-phosphate and glycerone phosphate from D-glucose
Step 3 of 4: diphosphate--fructose-6-phosphate 1-phosphotransferase (EC 2.7.1.90). Genes: pfp (BOW51_07355, A0A1T2KU91)
  beta-D-fructose 6-phosphate + diphosphate = beta-D-fructose 1,6-bisphosphate + phosphate + H(+) [RHEA:13613]
Step 4 of 4: fructose-bisphosphate aldolase (EC 4.1.2.13). Genes: BOW51_04260 (A0A1T2KW38)
  beta-D-fructose 1,6-bisphosphate = D-glyceraldehyde 3-phosphate + dihydroxyacetone phosphate [RHEA:14729]

Sub-pathway: D-glyceraldehyde 3-phosphate from glycerone phosphate
Step 1 of 1: triose-phosphate isomerase (EC 5.3.1.1). Genes: tpiA (BOW51_04575, A0A1T2KW32)
  D-glyceraldehyde 3-phosphate = dihydroxyacetone phosphate [RHEA:18585]

Sub-pathway: pyruvate from D-glyceraldehyde 3-phosphate
Step 2 of 5: phosphoglycerate kinase (EC 2.7.2.3). Genes: pgk (BOW51_04250, A0A1T2KWB0)
  (2R)-3-phosphoglycerate + ATP = (2R)-3-phospho-glyceroyl phosphate + ADP [RHEA:14801]
Step 3 of 5: phosphoglycerate mutase (2,3-diphosphoglycerate-dependent) (EC 5.4.2.11); phosphoglycerate mutase (2,3-diphosphoglycerate-independent) (EC 5.4.2.12). Genes: gpmI (BOW51_03750, A0A1T2KWN8)
  (2R)-2-phosphoglycerate = (2R)-3-phosphoglycerate [RHEA:15901]
Step 4 of 5: phosphopyruvate hydratase (EC 4.2.1.11). Genes: eno (BOW51_08040, A0A1T2KU68)
  (2R)-2-phosphoglycerate = phosphoenolpyruvate + H2O [RHEA:10164]
Step 5 of 5: pyruvate kinase (EC 2.7.1.40). Genes: BOW51_04255 (A0A1T2KW55)
  pyruvate + ATP = phosphoenolpyruvate + ADP + H(+) [RHEA:18157]
